Lysine biosynthesis in Paucibacter KCTC 42545

Genome GCF_001477625.1 (Betaproteobacteria); 12 of 12 orthologous groups present.

- MetL1, Aspartate kinase (COG0527; EC 2.7.2.4): AT984_RS11265 (WP_058720175.1, 422 aa)
  L-aspartate + ATP = 4-phospho-L-aspartate + ADP
- Asd, Aspartate-semialdehyde dehydrogenase (COG0136; EC 1.2.1.11): AT984_RS09085 (WP_058719818.1, 376 aa)
  L-aspartate 4-semialdehyde + phosphate + NADP(+) = 4-phospho-L-aspartate + NADPH + H(+)
- DapA, 4-hydroxy-tetrahydrodipicolinate synthase (COG0329; EC 4.3.3.7): AT984_RS09990 (WP_058719969.1, 293 aa), AT984_RS10630 (WP_058720069.1, 298 aa), AT984_RS18830 (WP_058721416.1, 300 aa), AT984_RS19005 (WP_058722465.1, 319 aa)
  L-aspartate 4-semialdehyde + pyruvate = (2S,4S)-4-hydroxy-2,3,4,5-tetrahydrodipicolinate + H2O + H(+)
- DapB, 4-hydroxy-tetrahydrodipicolinate reductase (COG0289; EC 1.17.1.8): AT984_RS16635 (WP_082680112.1, 267 aa)
  (1) (S)-2,3,4,5-tetrahydrodipicolinate + NAD(+) + H2O = (2S,4S)-4-hydroxy-2,3,4,5-tetrahydrodipicolinate + NADH + H(+). (2) (S)-2,3,4,5-tetrahydrodipicolinate + NADP(+) + H2O = (2S,4S)-4-hydroxy-2,3,4,5-tetrahydrodipicolinate + NADPH + H(+)
- DapD, Tetrahydrodipicolinate N-succinyltransferase (COG2171; EC 2.3.1.117): AT984_RS08945 (WP_058719802.1, 274 aa)
  (S)-2,3,4,5-tetrahydrodipicolinate + succinyl-CoA + H2O = (S)-2-succinylamino-6-oxoheptanedioate + CoA
- AbgB, N-acetyldiaminopimelate deacetylase (COG1473; EC 3.5.1.47): AT984_RS01430 (WP_058718582.1, 398 aa)
  N-acetyl-(2S,6S)-2,6-diaminopimelate + H2O = (2S,6S)-2,6-diaminopimelate + acetate
- DapF, Diaminopimelate epimerase (COG0253; EC 5.1.1.7): AT984_RS00475 (WP_058721968.1, 286 aa)
  (2S,6S)-2,6-diaminopimelate = meso-2,6-diaminopimelate
- LysA, Diaminopimelate decarboxylase (COG0019; EC 4.1.1.20): AT984_RS03850 (WP_058718984.1, 416 aa), AT984_RS08715 (WP_231741596.1, 407 aa)
  meso-2,6-diaminopimelate + H(+) = L-lysine + CO2
- ARO8, 2-aminoadipate aminotransferase (COG1167; EC 2.6.1.39): AT984_RS00675 (WP_058721976.1, 492 aa), AT984_RS00740 (WP_156422181.1, 495 aa), AT984_RS09460 (WP_156421963.1, 161 aa), AT984_RS09475 (WP_257721182.1, 363 aa), AT984_RS18630 (WP_058721385.1, 443 aa), AT984_RS18770 (WP_058721408.1, 476 aa), AT984_RS20690 (WP_058721722.1, 484 aa), AT984_RS21110 (WP_058722516.1, 472 aa), AT984_RS21120 (WP_058721786.1, 406 aa)
  L-2-aminoadipate + 2-oxoglutarate = 2-oxoadipate + L-glutamate
- LysX, LysW-2-aminoadipate ligase (COG0189; EC 6.3.2.43): AT984_RS21020 (WP_058721769.1, 314 aa)
  [amino-group carrier protein]-C-terminal-L-glutamate + L-2-aminoadipate + ATP = [amino-group carrier protein]-C-terminal-N-(1,4-dicarboxybutan-1-yl)-L-glutamine + ADP + phosphate + H(+)
- Lys2b, 2-aminoadipate reductase (COG3320; EC 1.2.1.31): AT984_RS14050 (WP_058720625.1, 667 aa)
  (1) (S)-2-amino-6-oxohexanoate + NADP(+) + H2O = L-2-aminoadipate + NADPH + 2 H(+). (2) (S)-2-amino-6-oxohexanoate + NAD(+) + H2O = L-2-aminoadipate + NADH + 2 H(+)
- Saccharopine reductase, EC 1.5.1.10 (COG1748): AT984_RS07930 (WP_058719637.1, 401 aa), AT984_RS16200 (WP_058720985.1, 364 aa)
